Chorismate biosynthesis in Falsibacillus pallidus

Class: Metabolic intermediate biosynthesis. Proteins placed by automatic annotation (unreviewed entries).

Sub-pathway: chorismate from D-erythrose 4-phosphate and phosphoenolpyruvate
Step 2 of 7: 3-dehydroquinate synthase (EC 4.2.3.4). Genes: aroB (DFR59_10444, A0A370GKV9)
  7-phospho-2-dehydro-3-deoxy-D-arabino-heptonate = 3-dehydroquinate + phosphate [RHEA:21968]
Step 3 of 7: 3-dehydroquinate dehydratase (EC 4.2.1.10). Genes: aroQ (DFR59_10926, A0A370GBS5)
  3-dehydroquinate = 3-dehydroshikimate + H2O [RHEA:21096]
Step 4 of 7: shikimate dehydrogenase (NADP(+)) (EC 1.1.1.25). Genes: aroE (DFR59_103103, A0A370GL06)
  shikimate + NADP(+) = 3-dehydroshikimate + NADPH + H(+) [RHEA:17737]
Step 5 of 7: shikimate kinase (EC 2.7.1.71). Genes: aroK (DFR59_10911, A0A370GBT7)
  shikimate + ATP = 3-phosphoshikimate + ADP + H(+) [RHEA:13121]
Step 6 of 7: 3-phosphoshikimate 1-carboxyvinyltransferase (EC 2.5.1.19). Genes: aroA (DFR59_10448, A0A370GGS7)
  3-phosphoshikimate + phosphoenolpyruvate = 5-O-(1-carboxyvinyl)-3-phosphoshikimate + phosphate [RHEA:21256]
Step 7 of 7: chorismate synthase (EC 4.2.3.5). Genes: aroC (DFR59_10443, A0A370GM70)
  5-O-(1-carboxyvinyl)-3-phosphoshikimate = chorismate + phosphate [RHEA:21020]
